# Polyketide sugar unit biosynthesis - Fluviibacter phosphoraccumulans
KEGG pathway fpho00523
Organism: Fluviibacter phosphoraccumulans (Prokaryotes > Bacteria > Betaproteobacteria > Fluviibacter)
Derived from the reference map by orthology, which does not show that the pathway is active here.
Only part of this genome's gene assignments is listed here.
Class: Metabolism > Metabolism of terpenoids and polyketides

dTDP-L-Rha biosynthesis, Glc-1P => dTDP-L-Rha (module M00793, complete in this genome):
1. D-Glucose 1-phosphate => dTDP-glucose. dTTP + D-Glucose 1-phosphate <=> Diphosphate + dTDP-glucose (R02328, EC 2.7.7.24). Catalysed by glucose-1-phosphate thymidylyltransferase: rmlA (SHINM1_017620), SHINM1_018020.
2. dTDP-glucose => dTDP-4-oxo-6-deoxy-D-glucose. dTDP-glucose <=> dTDP-4-oxo-6-deoxy-D-glucose + H2O (R06513, EC 4.2.1.46). Catalysed by dTDP-glucose 4,6-dehydratase: rmlB_1 (SHINM1_014240), rmlB_2 (SHINM1_018040).
3. dTDP-4-oxo-6-deoxy-D-glucose <=> dTDP-4-dehydro-beta-L-rhamnose (R06514, EC 5.1.3.13). Catalysed by dTDP-4-dehydrorhamnose 3,5-epimerase: rmlC_1 (SHINM1_017610), rmlC_2 (SHINM1_018010).
4. dTDP-4-dehydro-beta-L-rhamnose => dTDP-L-rhamnose. dTDP-L-rhamnose + NADP+ <=> dTDP-4-dehydro-beta-L-rhamnose + NADPH + H+ (R02777, EC 1.1.1.133). Catalysed by dTDP-4-dehydrorhamnose reductase: rmlD (SHINM1_014230), SHINM1_018030.

Modules complete in this genome:
- dTDP-L-Rha biosynthesis, Glc-1P => dTDP-L-Rha (M00793)
